Transport in unclassified Bacteroides (metagenomic species pangenome msp_0102)
Subsystem of Gut microbiome atlas model msp_0102, a genome-scale metabolic model of unclassified Bacteroides (metagenomic species pangenome msp_0102). It holds 176 reactions.
The model file names no subsystems; reactions are grouped by the subsystem or pathway that their identifiers have in BiGG, VMH, KEGG or MetaCyc, so a group may be only a fragment of its pathway.

reaction | equation | compartment | EC | gene rule | PMID
cytochrome-c peroxidase | 2 Cytochrome c2+ [cytosol] + 2 H+ [extracellular] + H2O2 [extracellular] => 2 Cytochrome c3+ [cytosol] + 2 H2O [extracellular] | several | 1.11.1.5 | - | -
t_Cl | Cl- [boundary] <=> Cl- [cytosol] | several | - | - | -
t_Sulfate | Sulfate [boundary] <=> Sulfate [cytosol] | several | - | - | -
t_Cu2+ | Cu2+ [boundary] <=> Cu2+ [cytosol] | several | - | - | -
t_Mg | Mg [boundary] <=> Mg [cytosol] | several | - | - | -
t_Ca2+ | Ca2+ [boundary] <=> Ca2+ [cytosol] | several | - | - | -
t_NH3 | NH3 [boundary] <=> NH3 [cytosol] | several | - | - | -
t_H2O | H2O [boundary] <=> H2O [cytosol] | several | - | - | -
t_Biomass | Biomass [boundary] <=> Biomass [cytosol] | several | - | - | -
t_Butyrate | Butyrate [boundary] <=> Butyrate [cytosol] | several | - | - | -
t_D-Lactate | D-Lactate [boundary] <=> D-Lactate [cytosol] | several | - | - | -
t_Ethanol | Ethanol [boundary] <=> Ethanol [cytosol] | several | - | - | -
t_Formate | Formate [boundary] <=> Formate [cytosol] | several | - | - | -
t_H2 | H2 [boundary] <=> H2 [cytosol] | several | - | - | -
t_L-Lactate | L-Lactate [boundary] <=> L-Lactate [cytosol] | several | - | - | -
t_Nitrite | Nitrite [boundary] <=> Nitrite [cytosol] | several | - | - | -
t_Phosphate | Phosphate [boundary] <=> Phosphate [cytosol] | several | - | - | -
t_Propionate | Propionate [boundary] <=> Propionate [cytosol] | several | - | - | -
t_O2 | O2 [boundary] <=> O2 [cytosol] | several | - | - | -
t_D-Glucose | D-Glucose [boundary] <=> D-Glucose [cytosol] | several | - | - | -
t_CO2 | CO2 [boundary] <=> CO2 [cytosol] | several | - | - | -
t_Acetate | Acetate [boundary] <=> Acetate [cytosol] | several | - | - | -
t_Succinate | Succinate [boundary] <=> Succinate [cytosol] | several | - | - | -
t_(S,S)-2,3-Butanediol | (S,S)-2,3-Butanediol [boundary] <=> (S,S)-2,3-Butanediol [cytosol] | several | - | - | -
t_BDOH | BDOH [boundary] <=> BDOH [cytosol] | several | - | - | -
t_H2S | H2S [boundary] <=> H2S [cytosol] | several | - | - | -
t_Fe2 | Fe2+ [boundary] <=> Fe2+ [cytosol] | several | - | - | -
t_fe3 | fe3 [boundary] <=> fe3 [cytosol] | several | - | - | -
t_Acetaldehyde | Acetaldehyde [boundary] <=> Acetaldehyde [cytosol] | several | - | - | -
t_Adenosine | Adenosine [boundary] <=> Adenosine [cytosol] | several | - | - | -
t_AMP | AMP [boundary] <=> AMP [cytosol] | several | - | - | -
t_Amylotriose | Amylotriose [boundary] <=> Amylotriose [cytosol] | several | - | - | -
t_BIOT | BIOT [boundary] <=> BIOT [cytosol] | several | - | - | -
t_Choline | Choline [boundary] <=> Choline [cytosol] | several | - | - | -
t_Cytidine | Cytidine [boundary] <=> Cytidine [cytosol] | several | - | - | -
t_Cytosine | Cytosine [boundary] <=> Cytosine [cytosol] | several | - | - | -
t_DAlanine | D-Alanine [boundary] <=> D-Alanine [cytosol] | several | - | - | -
t_Deoxyadenosine | Deoxyadenosine [boundary] <=> Deoxyadenosine [cytosol] | several | - | - | -
t_Deoxycytidine | Deoxycytidine [boundary] <=> Deoxycytidine [cytosol] | several | - | - | -
t_Deoxyguanosine | Deoxyguanosine [boundary] <=> Deoxyguanosine [cytosol] | several | - | - | -
t_Deoxyinosine | Deoxyinosine [boundary] <=> Deoxyinosine [cytosol] | several | - | - | -
t_Deoxyuridine | Deoxyuridine [boundary] <=> Deoxyuridine [cytosol] | several | - | - | -
t_DRibose | D-Ribose [boundary] <=> D-Ribose [cytosol] | several | - | - | -
t_DSerine | D-Serine [boundary] <=> D-Serine [cytosol] | several | - | - | -
t_GLUM | GLUM [boundary] <=> GLUM [cytosol] | several | - | - | -
t_Glycerol | Glycerol [boundary] <=> Glycerol [cytosol] | several | - | - | -
t_GSH | GSH [boundary] <=> GSH [cytosol] | several | - | - | -
t_Guanine | Guanine [boundary] <=> Guanine [cytosol] | several | - | - | -
t_H2S2O3 | H2S2O3 [boundary] <=> H2S2O3 [cytosol] | several | - | - | -
t_Heme | Heme [boundary] <=> Heme [cytosol] | several | - | - | -
t_Homocysteine | Homocysteine [boundary] <=> Homocysteine [cytosol] | several | - | - | -
t_HYXN | HYXN [boundary] <=> HYXN [cytosol] | several | - | - | -
t_Inosine | Inosine [boundary] <=> Inosine [cytosol] | several | - | - | -
t_LACT | LACT [boundary] <=> LACT [cytosol] | several | - | - | -
t_LAlanine | L-Alanine [boundary] <=> L-Alanine [cytosol] | several | - | - | -
t_LArabinose | L-Arabinose [boundary] <=> L-Arabinose [cytosol] | several | - | - | -
t_LArginine | L-Arginine [boundary] <=> L-Arginine [cytosol] | several | - | - | -
t_LAsparagine | L-Asparagine [boundary] <=> L-Asparagine [cytosol] | several | - | - | -
t_LAspartate | L-Aspartate [boundary] <=> L-Aspartate [cytosol] | several | - | - | -
t_LCysteine | L-Cysteine [boundary] <=> L-Cysteine [cytosol] | several | - | - | -
t_LGlutamate | L-Glutamate [boundary] <=> L-Glutamate [cytosol] | several | - | - | -
t_LGlutamine | L-Glutamine [boundary] <=> L-Glutamine [cytosol] | several | - | - | -
t_LHistidine | L-Histidine [boundary] <=> L-Histidine [cytosol] | several | - | - | -
t_LInositol | L-Inositol [boundary] <=> L-Inositol [cytosol] | several | - | - | -
t_LIsoleucine | L-Isoleucine [boundary] <=> L-Isoleucine [cytosol] | several | - | - | -
t_LLeucine | L-Leucine [boundary] <=> L-Leucine [cytosol] | several | - | - | -
t_LLysine | L-Lysine [boundary] <=> L-Lysine [cytosol] | several | - | - | -
t_LMethionine | L-Methionine [boundary] <=> L-Methionine [cytosol] | several | - | - | -
t_LPhenylalanine | L-Phenylalanine [boundary] <=> L-Phenylalanine [cytosol] | several | - | - | -
t_LThreonine | L-Threonine [boundary] <=> L-Threonine [cytosol] | several | - | - | -
t_LTryptophan | L-Tryptophan [boundary] <=> L-Tryptophan [cytosol] | several | - | - | -
t_LTyrosine | L-Tyrosine [boundary] <=> L-Tyrosine [cytosol] | several | - | - | -
t_LValine | L-Valine [boundary] <=> L-Valine [cytosol] | several | - | - | -
t_Maltose | Maltose [boundary] <=> Maltose [cytosol] | several | - | - | -
t_Niacin | Niacin [boundary] <=> Niacin [cytosol] | several | - | - | -
t_Ornithine | Ornithine [boundary] <=> Ornithine [cytosol] | several | - | - | -
t_PPi | PPi [boundary] <=> PPi [cytosol] | several | - | - | -
t_Pyridoxol | Pyridoxol [boundary] <=> Pyridoxol [cytosol] | several | - | - | -
t_XAN | XAN [boundary] <=> XAN [cytosol] | several | - | - | -
t_(R)3Hydroxybutanoate | (R)-3-Hydroxybutanoate [boundary] <=> (R)-3-Hydroxybutanoate [cytosol] | several | - | - | -
t_1,3Propanediol | 1,3-Propanediol [boundary] <=> 1,3-Propanediol [cytosol] | several | - | - | -
t_5Deoxyadenosine | 5'-Deoxyadenosine [boundary] <=> 5'-Deoxyadenosine [cytosol] | several | - | - | -
t_Acetoacetate | Acetoacetate [boundary] <=> Acetoacetate [cytosol] | several | - | - | -
t_BET | BET [boundary] <=> BET [cytosol] | several | - | - | -
t_Calomide | Calomide [boundary] <=> Calomide [cytosol] | several | - | - | -
t_Carnosine | Carnosine [boundary] <=> Carnosine [cytosol] | several | - | - | -
t_Cbl | Cbl [boundary] <=> Cbl [cytosol] | several | - | - | -
t_Citrate | Citrate [boundary] <=> Citrate [cytosol] | several | - | - | -
t_CysGly | Cys-Gly [boundary] <=> Cys-Gly [cytosol] | several | - | - | -
t_Dulcose | Dulcose [boundary] <=> Dulcose [cytosol] | several | - | - | -
t_Glycine | Glycine [boundary] <=> Glycine [cytosol] | several | - | - | -
t_Glycolaldehyde | Glycolaldehyde [boundary] <=> Glycolaldehyde [cytosol] | several | - | - | -
t_LProline | L-Proline [boundary] <=> L-Proline [cytosol] | several | - | - | -
t_Maltohexaose | Maltohexaose [boundary] <=> Maltohexaose [cytosol] | several | - | - | -
t_Methanol | Methanol [boundary] <=> Methanol [cytosol] | several | - | - | -
t_NAcetylDglucosamine | N-Acetyl-D-glucosamine [boundary] <=> N-Acetyl-D-glucosamine [cytosol] | several | - | - | -
t_PM | PM [boundary] <=> PM [cytosol] | several | - | - | -
t_Putrescine | Putrescine [boundary] <=> Putrescine [cytosol] | several | - | - | -
t_Pyridoxal | Pyridoxal [boundary] <=> Pyridoxal [cytosol] | several | - | - | -
t_Riboflavin | Riboflavin [boundary] <=> Riboflavin [cytosol] | several | - | - | -
t_Salicin | Salicin [boundary] <=> Salicin [cytosol] | several | - | - | -
t_Sorbitol | Sorbitol [boundary] <=> Sorbitol [cytosol] | several | - | - | -
t_Spermidine | Spermidine [boundary] <=> Spermidine [cytosol] | several | - | - | -
t_Sucrose | Sucrose [boundary] <=> Sucrose [cytosol] | several | - | - | -
t_Taurine | Taurine [boundary] <=> Taurine [cytosol] | several | - | - | -
t_Thiamin | Thiamin [boundary] <=> Thiamin [cytosol] | several | - | - | -
t_Thyminose | Thyminose [boundary] <=> Thyminose [cytosol] | several | - | - | -
t_TRHL | TRHL [boundary] <=> TRHL [cytosol] | several | - | - | -
t_Uracil | Uracil [boundary] <=> Uracil [cytosol] | several | - | - | -
t_Uridine | Uridine [boundary] <=> Uridine [cytosol] | several | - | - | -
t_Ursin | Ursin [boundary] <=> Ursin [cytosol] | several | - | - | -
t_Mn2+ | Mn2+ [boundary] <=> Mn2+ [cytosol] | several | - | - | -
t_Formaldehyde | Formaldehyde [boundary] <=> Formaldehyde [cytosol] | several | - | - | -
t_Fumarate | Fumarate [boundary] <=> Fumarate [cytosol] | several | - | - | -
t_Oxidized glutathione | Oxidized glutathione [boundary] <=> Oxidized glutathione [cytosol] | several | - | - | -
t_Adenine | Adenine [boundary] <=> Adenine [cytosol] | several | - | - | -
t_Nicotinamide | Nicotinamide [boundary] <=> Nicotinamide [cytosol] | several | - | - | -
t_4-Hydroxybenzoate | 4-Hydroxybenzoate [boundary] <=> 4-Hydroxybenzoate [cytosol] | several | - | - | -
t_Co2+ | Co2+ [boundary] <=> Co2+ [cytosol] | several | - | - | -
t_D-Arabinose | D-Arabinose [boundary] <=> D-Arabinose [cytosol] | several | - | - | -
t_D-Glutamate | D-Glutamate [boundary] <=> D-Glutamate [cytosol] | several | - | - | -
t_Nitrate | Nitrate [boundary] <=> Nitrate [cytosol] | several | - | - | -
t_Chorismate | Chorismate [boundary] <=> Chorismate [cytosol] | several | - | - | -
t_Folate | Folate [boundary] <=> Folate [cytosol] | several | - | - | -
t_N-Acetyl-D-mannosamine | N-Acetyl-D-mannosamine [boundary] <=> N-Acetyl-D-mannosamine [cytosol] | several | - | - | -
t_Siroheme | Siroheme [boundary] <=> Siroheme [cytosol] | several | - | - | -
t_Selenate | Selenate [boundary] <=> Selenate [cytosol] | several | - | - | -
t_Menaquinone 7 | Menaquinone 7 [boundary] <=> Menaquinone 7 [cytosol] | several | - | - | -
NADH dehydrogenase (menaquinone-7 & 4 protons) | NADH [cytosol] + 5 H+ [cytosol] + Menaquinone 7 [cytosol] => NAD [cytosol] + mql7 [cytosol] + 4 H+ [extracellularC] | several | 1.6.5.3 | - | -
Nitrite Reductase | 3 mql7 [cytosol] + 2 H+ [extracellular] + Nitrite [extracellular] => 3 Menaquinone 7 [cytosol] + NH3 [extracellular] + 2 H2O [extracellular] | several | 1.7.2.2 | - | -
NADH dehydrogenase (Menaquinone 7 & 2 protons) | NADH [cytosol] + 3 H+ [cytosol] + Menaquinone 7 [cytosol] => NAD [cytosol] + mql7 [cytosol] + 2 H+ [extracellularC] | several | - | - | -
t_2-Demethylmenaquinone 8 | 2-Demethylmenaquinone 8 [boundary] <=> 2-Demethylmenaquinone 8 [cytosol] | several | - | - | -
NADH dehydrogenase (demethylmenaquinone-8 & 3 protons) (periplasm) | NADH [cytosol] + 2-Demethylmenaquinone 8 [cytosol] + H+ [extracellularC] => NAD [cytosol] + 2-Demethylmenaquinol 8 [cytosol] | several | 1.6.5.3 | - | -
NADH dehydrogenase (demethylmenaquinone-8 & 2.8 protons) | NADH [cytosol] + 3.8 H+ [cytosol] + 2-Demethylmenaquinone 8 [cytosol] => NAD [cytosol] + 2-Demethylmenaquinol 8 [cytosol] + 2.8 H+ [extracellularC] | several | 1.6.5.3 | - | -
t_Menaquinone 8 | Menaquinone 8 [boundary] <=> Menaquinone 8 [cytosol] | several | - | - | -
NADH dehydrogenase (menaquinone-8 & 3 protons) (periplasm) | NADH [cytosol] + 4 H+ [cytosol] + Menaquinone 8 [cytosol] => NAD [cytosol] + Menaquinol 8 [cytosol] + 3 H+ [extracellularC] | several | 1.6.5.3 | - | -
NADH dehydrogenase (menaquinone-8 & 2 protons) | NADH [cytosol] + 3 H+ [cytosol] + Menaquinone 8 [cytosol] => NAD [cytosol] + Menaquinol 8 [cytosol] + 2 H+ [extracellularC] | several | 1.6.5.3 | - | -
t_Ubiquinone-8 | Ubiquinone-8 [boundary] <=> Ubiquinone-8 [cytosol] | several | - | - | -
t_2-Oxobutyrate | 2-Oxobutyrate [boundary] <=> 2-Oxobutyrate [cytosol] | several | - | - | -
t_3MOP | 3MOP [boundary] <=> 3MOP [cytosol] | several | - | - | -
t_ABEE | ABEE [boundary] <=> ABEE [cytosol] | several | - | - | -
t_Neu5Ac | Neu5Ac [boundary] <=> Neu5Ac [cytosol] | several | - | - | -
t_Glycerol-3-phosphate | Glycerol-3-phosphate [boundary] <=> Glycerol-3-phosphate [cytosol] | several | - | - | -
t_H+ | H+ [boundary] <=> H+ [cytosol] | several | - | - | -
t_indol | indol [boundary] <=> indol [cytosol] | several | - | - | -
t_Nicotinamide ribonucleotide | Nicotinamide ribonucleotide [boundary] <=> Nicotinamide ribonucleotide [cytosol] | several | - | - | -
t_PAN | PAN [boundary] <=> PAN [cytosol] | several | - | - | -
t_Pyridoxal phosphate | Pyridoxal phosphate [boundary] <=> Pyridoxal phosphate [cytosol] | several | - | - | -
t_Zn2+ | Zn2+ [boundary] <=> Zn2+ [cytosol] | several | - | - | -
t_1,2-Diacyl-sn-glycerol dioctadecanoyl | 1,2-Diacyl-sn-glycerol dioctadecanoyl [boundary] <=> 1,2-Diacyl-sn-glycerol dioctadecanoyl [cytosol] | several | - | - | -
t_meso-2,6-Diaminopimelate | meso-2,6-Diaminopimelate [boundary] <=> meso-2,6-Diaminopimelate [cytosol] | several | - | - | -
t_L-Serine | L-Serine [boundary] <=> L-Serine [cytosol] | several | - | - | -
t_D-Fructose | D-Fructose [boundary] <=> D-Fructose [cytosol] | several | - | - | -
t_D-Mannose | D-Mannose [boundary] <=> D-Mannose [cytosol] | several | - | - | -
t_Cholesterol | Cholesterol [boundary] <=> Cholesterol [cytosol] | several | - | - | -
t_D-Mannitol | D-Mannitol [boundary] <=> D-Mannitol [cytosol] | several | - | - | -
t_L-Rhamnose | L-Rhamnose [boundary] <=> L-Rhamnose [cytosol] | several | - | - | -
t_beta D-Galactose | beta D-Galactose [boundary] <=> beta D-Galactose [cytosol] | several | - | - | -
t_L-Fucose | L-Fucose [boundary] <=> L-Fucose [cytosol] | several | - | - | -
t_Arabinan | Arabinan [boundary] <=> Arabinan [cytosol] | several | - | - | -
t_Starch | Starch [boundary] <=> Starch [cytosol] | several | - | - | -
t_octanoate | octanoate [boundary] <=> octanoate [cytosol] | several | - | - | -
t_Melibiose | Melibiose [boundary] <=> Melibiose [cytosol] | several | - | - | -
t_Amylose | Amylose [boundary] <=> Amylose [cytosol] | several | - | - | -
t_Raffinose_Melitose | Melitose [boundary] <=> Melitose [cytosol] | several | - | - | -
t_Isovaleric_acid | Isovaleric acid [boundary] <=> Isovaleric acid [cytosol] | several | - | - | -
t_H2O2 | H2O2 [boundary] <=> H2O2 [cytosol] | several | - | - | -
t_Nitric_oxide | NO [boundary] <=> NO [cytosol] | several | - | - | -
NADH dehydrogenase (ubiquinone-8 & 3 protons) (periplasm) | NADH [cytosol] + 4 H+ [cytosol] + Ubiquinone-8 [cytosol] => NAD [cytosol] + Ubiquinol-8 [cytosol] + 3 H+ [extracellularC] | several | 1.6.5.3 | - | -
NADH:ubiquinone oxidoreductase | QH2 [cytosol] => Q [cytosol] + 2 H+ [extracellularC] | several | 1.6.5.3, 1.6.99.3 | - | -
NADH dehydrogenase (ubiquinone-8 & 4 protons) | NADH [cytosol] + 5 H+ [cytosol] + Ubiquinone-8 [cytosol] => NAD [cytosol] + Ubiquinol-8 [cytosol] + 4 H+ [extracellularC] | several | 1.6.5.3 | - | -
NADH dehydrogenase (ubiquinone-8 & 3.5 protons) | NADH [cytosol] + 4.5 H+ [cytosol] + Ubiquinone-8 [cytosol] => NAD [cytosol] + Ubiquinol-8 [cytosol] + 3.5 H+ [extracellularC] | several | 1.6.5.3 | - | -
t_Sulfite | Sulfite [boundary] <=> Sulfite [cytosol] | several | - | - | -
t_Nitrogen | N2 [boundary] <=> N2 [cytosol] | several | - | - | -
Nitrite Reductase | 3 methymenaquinol 7 [cytosol] + 2 H+ [extracellular] + Nitrite [extracellular] => 3 methylmenaquinone 7 [cytosol] + NH3 [extracellular] + 2 H2O [extracellular] | several | 1.7.2.2 | - | -
NADH dehydrogenase (methylmenaquinone-7 & 4 protons) | NADH [cytosol] + 5 H+ [cytosol] + methylmenaquinone 7 [cytosol] => NAD [cytosol] + methymenaquinol 7 [cytosol] + 4 H+ [extracellularC] | several | 1.6.5.3 | - | -